EMBL GEMs Psychroserpens mesophilus JCM 13413: Aromatic Compounds Degradation, B Ketoadipate pathway
Organism: Psychroserpens mesophilus JCM 13413
5 reactions and 1 gene.
The model file names no subsystems; reactions are grouped by the subsystem or pathway that their identifiers have in BiGG, VMH, KEGG or MetaCyc, so a group may be only a fragment of its pathway.

- 3-Dehydroshikimate => H2O + 3,4-Dihydroxybenzoate in the cytosol. Dehydroshikimate dehydratase (EC 4.2.1.118), no gene assigned.
- O2 + 3,4-Dihydroxybenzoate => 2 H+ + Cis,cis-Butadiene-1,2,4-tricarboxylate in the cytosol. Protocatechuate 3 4 dioxygenase (EC 1.13.11.3), no gene assigned.
- H+ + Cis,cis-Butadiene-1,2,4-tricarboxylate => 4-Carboxymuconolactone in the cytosol. MUCCY kt (EC 5.5.1.2), no gene assigned.
- H2O + 5-Oxo-4,5-dihydrofuran-2-acetate => H+ + 3-Oxoadipate in the cytosol. 3-oxoadipate enol-lactone hydrolase (EC 3.1.1.24), encoded by WP_040252618.1.
- Succinyl-CoA + 3-Oxoadipate => 3-Oxoadipyl-CoA + Succinate in the cytosol. 3-oxoadipate CoA-transferase (EC 2.8.3.6), no gene assigned.